GMP biosynthesis in Pseudomonas karstica

Class: Purine metabolism. Proteins placed by automatic annotation (unreviewed entries).

Sub-pathway: GMP from XMP (L-Gln route)
Step 1 of 1: GMP synthase (glutamine-hydrolyzing) (EC 6.3.5.2). Genes: guaA (GIR22_11980, A0A7X2RTQ6)
  XMP + L-glutamine + ATP + H2O = GMP + L-glutamate + AMP + diphosphate + 2 H(+) [RHEA:11680]
